Corynebacterium-Pseudopelargi (paromita98/RECONSTRUCTION-OF-GENOME-SCALE-METABOLIC-MODEL): thiazole component of thiamine diphosphate biosynthesis I
Organism: Corynebacterium pseudopelargi
4 reactions and 3 genes.

- H+ + Pyruvate + Glyceraldehyde3-phosphate -> CO2 + 1-deoxy-D-xylulose5-phosphate in the cytosol. 1-Deoxy-D-xylulose-5-phosphate pyruvate-lyase (carboxylating) (EC 2.2.1.7, 4.1.3.37), encoded by NZ_CP033898_1_1050663_1052558.
- 1-deoxy-D-xylulose5-phosphate + Iminoglycine + C-terminal Gly-NH-CH(2)-C(O)SH residue -> 2 H2O + (2R,5Z)-4-methyl-5-[2-(phosphonatooxy)ethylidene]-2,5-dihydro-1,3-thiazole-2-carboxylate + C-terminal Gly-Gly residue in the cytosol. thiazole synthase (EC 2.8.1.10), encoded by NZ_CP033898_1_61659_60904.
- L-Cysteine + a [ThiI sulfur-carrier protein]-L-cysteine -> L-Alanine + a ThiI persulfide in the cytosol. RXN-9787 (EC 2.8.1.7), encoded by NZ_CP033898_1_1159443_1160648.
- 2 Reducedferredoxin + a ThiI persulfide + Adenylated-ThiS-Proteins -> AMP + 2 Oxidizedferredoxin + a [ThiI sulfur-carrier protein]-L-cysteine + C-terminal Gly-NH-CH(2)-C(O)SH residue in the cytosol. RXN-9788 (EC 2.8.1.7), encoded by NZ_CP033898_1_1159443_1160648.

Genes: NZ_CP033898_1_1050663_1052558, NZ_CP033898_1_1159443_1160648, NZ_CP033898_1_61659_60904